MapMan bin: Secondary metabolism > phenolics > flavonoid biosynthesis > dihydroflavonols > flavanone 3-hydroxylase
Species: Lolium perenne
Database: MapMan bin assignment (PLAZA 5.0)
Identifier: 9.2.2.5.3
Parent bin: Secondary metabolism > phenolics > flavonoid biosynthesis > dihydroflavonols

Genes assigned to this bin (1):
- V3.Lp_chr2_0G23434
